A KEGG organism pathway
Organism: Glaesserella parasuis SH0165 (Prokaryotes > Bacteria > other Gammaproteobacteria > Glaesserella)
The steps and any description are KEGG's general ones. This genome's genes are matched to them by orthology.

## Reactions
* Phenylpyruvate <=> L-Phenylalanine. L-Phenylalanine + 2-Oxoglutarate <=> Phenylpyruvate + L-Glutamate (R00694, EC 2.6.1.1, 2.6.1.9). Catalysed by aspartate aminotransferase: aspC (HAPS_0403); histidinol-phosphate aminotransferase: hisC (HAPS_0351).

Name of this pathway: Phenylalanine metabolism - Glaesserella parasuis SH0165
KEGG pathway hap00360
Class: Metabolism > Amino acid metabolism
